A KEGG organism pathway
Organism: Nitratireductor mangrovi (Prokaryotes > Bacteria > Alphaproteobacteria > Nitratireductor)
Genes are placed on KEGG's reference pathway by orthology. The organism may not use every step.

[Reaction sequence 1]
(1) 5-Phospho-alpha-D-ribose 1-diphosphate + L-Glutamine => 5-Phosphoribosylamine. 5-Phosphoribosylamine + Diphosphate + L-Glutamate <=> L-Glutamine + 5-Phospho-alpha-D-ribose 1-diphosphate + H2O (R01072, EC 2.4.2.14). Catalysed by amidophosphoribosyltransferase: FQ775_11895.
(2) 5-Phosphoribosylamine => 5'-Phosphoribosylglycinamide. ATP + 5-Phosphoribosylamine + Glycine <=> ADP + Orthophosphate + 5'-Phosphoribosylglycinamide (R04144, EC 6.3.4.13). Catalysed by phosphoribosylamine---glycine ligase: purD (FQ775_08835).
(3) 5'-Phosphoribosylglycinamide => 5'-Phosphoribosyl-N-formylglycinamide. 10-Formyltetrahydrofolate + 5'-Phosphoribosylglycinamide <=> Tetrahydrofolate + 5'-Phosphoribosyl-N-formylglycinamide (R04325, EC 2.1.2.2). Catalysed by phosphoribosylglycinamide formyltransferase 1: FQ775_11650, FQ775_16910.
(4) 5'-Phosphoribosyl-N-formylglycinamide => 2-(Formamido)-N1-(5'-phosphoribosyl)acetamidine. ATP + 5'-Phosphoribosyl-N-formylglycinamide + L-Glutamine + H2O <=> ADP + Orthophosphate + 2-(Formamido)-N1-(5'-phosphoribosyl)acetamidine + L-Glutamate (R04463, EC 6.3.5.3). Catalysed by phosphoribosylformylglycinamidine synthase subunit PurS: purS (FQ775_03740); phosphoribosylformylglycinamidine synthase subunit PurQ / glutaminase: purQ (FQ775_03745); phosphoribosylformylglycinamidine synthase subunit PurL: purL (FQ775_03780).
(5) 2-(Formamido)-N1-(5'-phosphoribosyl)acetamidine => Aminoimidazole ribotide. ATP + 2-(Formamido)-N1-(5'-phosphoribosyl)acetamidine <=> ADP + Orthophosphate + Aminoimidazole ribotide (R04208, EC 6.3.3.1). Catalysed by phosphoribosylformylglycinamidine cyclo-ligase: FQ775_11645.
(6) Aminoimidazole ribotide => 5-Carboxyamino-1-(5-phospho-D-ribosyl)imidazole. ATP + Aminoimidazole ribotide + HCO3- <=> ADP + Orthophosphate + 5-Carboxyamino-1-(5-phospho-D-ribosyl)imidazole (R07404, EC 6.3.4.18). Catalysed by 5-(carboxyamino)imidazole ribonucleotide synthase: FQ775_06355.
(7) 5-Carboxyamino-1-(5-phospho-D-ribosyl)imidazole <=> 1-(5-Phospho-D-ribosyl)-5-amino-4-imidazolecarboxylate (R07405, EC 5.4.99.18). Catalysed by 5-(carboxyamino)imidazole ribonucleotide mutase: purE (FQ775_06350).
(8) 1-(5-Phospho-D-ribosyl)-5-amino-4-imidazolecarboxylate <=> 1-(5'-Phosphoribosyl)-5-amino-4-(N-succinocarboxamide)-imidazole. ATP + 1-(5-Phospho-D-ribosyl)-5-amino-4-imidazolecarboxylate + L-Aspartate <=> ADP + Orthophosphate + 1-(5'-Phosphoribosyl)-5-amino-4-(N-succinocarboxamide)-imidazole (R04591, EC 6.3.2.6). Catalysed by phosphoribosylaminoimidazole-succinocarboxamide synthase: FQ775_03735.
(9) 1-(5'-Phosphoribosyl)-5-amino-4-(N-succinocarboxamide)-imidazole <=> 1-(5'-Phosphoribosyl)-5-amino-4-imidazolecarboxamide. 1-(5'-Phosphoribosyl)-5-amino-4-(N-succinocarboxamide)-imidazole <=> Fumarate + 1-(5'-Phosphoribosyl)-5-amino-4-imidazolecarboxamide (R04559, EC 4.3.2.2). Catalysed by adenylosuccinate lyase: FQ775_03715.
(10) 1-(5'-Phosphoribosyl)-5-amino-4-imidazolecarboxamide => 1-(5'-Phosphoribosyl)-5-formamido-4-imidazolecarboxamide. 10-Formyltetrahydrofolate + 1-(5'-Phosphoribosyl)-5-amino-4-imidazolecarboxamide <=> Tetrahydrofolate + 1-(5'-Phosphoribosyl)-5-formamido-4-imidazolecarboxamide (R04560, EC 2.1.2.3). Catalysed by phosphoribosylaminoimidazolecarboxamide formyltransferase / IMP cyclohydrolase: purH (FQ775_05865).
(11) 1-(5'-Phosphoribosyl)-5-formamido-4-imidazolecarboxamide <=> IMP. IMP + H2O <=> 1-(5'-Phosphoribosyl)-5-formamido-4-imidazolecarboxamide (R01127, EC 3.5.4.10). Catalysed by phosphoribosylaminoimidazolecarboxamide formyltransferase / IMP cyclohydrolase: purH.

[Reaction sequence 2 (genes listed for only part of it)]
(1) AMP => IMP. Reaction R00181. No gene is listed for this step.
(2) IMP => Inosine. IMP + H2O <=> Inosine + Orthophosphate (R01126, EC 3.1.3.5). Catalysed by 5'/3'-nucleotidase: surE (FQ775_01875); 5'-nucleotidase / UDP-sugar diphosphatase: FQ775_21665.
(3) From the substrate of step 1: AMP => Adenosine. AMP + H2O <=> Adenosine + Orthophosphate (R00183, EC 3.1.3.5). Catalysed by 5'/3'-nucleotidase: surE; 5'-nucleotidase / UDP-sugar diphosphatase: FQ775_21665.
(4) Adenosine => Inosine. Adenosine + H2O <=> Inosine + Ammonia (R01560, EC 3.5.4.4). Catalysed by adenosine deaminase: FQ775_10440; purine-nucleoside/S-methyl-5'-thioadenosine phosphorylase / adenosine deaminase: pgeF (FQ775_17595).
(5) Inosine <=> Hypoxanthine. Inosine + Orthophosphate <=> Hypoxanthine + alpha-D-Ribose 1-phosphate (R01863, EC 2.4.2.1). Catalysed by purine-nucleoside phosphorylase: FQ775_10470, FQ775_18845; purine-nucleoside/S-methyl-5'-thioadenosine phosphorylase / adenosine deaminase: pgeF.
(6) Hypoxanthine => Xanthine. Hypoxanthine + NAD+ + H2O <=> Xanthine + NADH + H+ (R01768, EC 1.17.1.4). Catalysed by xanthine dehydrogenase molybdenum-binding subunit: FQ775_05415; xanthine dehydrogenase small subunit: FQ775_12740, xdhA (FQ775_14050); xanthine dehydrogenase large subunit: xdhB (FQ775_14045).
(7) Xanthine => Urate. Xanthine + NAD+ + H2O <=> Urate + NADH + H+ (R02103, EC 1.17.1.4). Catalysed by xanthine dehydrogenase molybdenum-binding subunit: FQ775_05415; xanthine dehydrogenase small subunit: FQ775_12740, xdhA; xanthine dehydrogenase large subunit: xdhB.

[Reaction sequence 3]
(1) IMP => Xanthosine 5'-phosphate. IMP + NAD+ + H2O <=> Xanthosine 5'-phosphate + NADH + H+ (R01130, EC 1.1.1.205). Catalysed by IMP dehydrogenase: guaB (FQ775_08175).
(2) Xanthosine 5'-phosphate => GMP. ATP + Xanthosine 5'-phosphate + Ammonia <=> AMP + Diphosphate + GMP (R01230, EC 6.3.5.2). Catalysed by GMP synthase (glutamine-hydrolysing): guaA (FQ775_08330), FQ775_16020. Alternatively: ATP + Xanthosine 5'-phosphate + L-Glutamine + H2O <=> AMP + Diphosphate + GMP + L-Glutamate (R01231, EC 6.3.5.2). Catalysed by GMP synthase (glutamine-hydrolysing): guaA, FQ775_16020.
(3) GMP <=> GDP. ATP + GMP <=> ADP + GDP (R00332, EC 2.7.4.8). Catalysed by guanylate kinase: gmk (FQ775_11810).
(4) GDP <=> GTP. ATP + GDP <=> ADP + GTP (R00330, EC 2.7.4.6). Catalysed by nucleoside-diphosphate kinase: ndk (FQ775_11730).

[Reaction sequence 4]
(1) IMP => N6-(1,2-Dicarboxyethyl)-AMP. GTP + IMP + L-Aspartate <=> GDP + Orthophosphate + N6-(1,2-Dicarboxyethyl)-AMP (R01135, EC 6.3.4.4). Catalysed by adenylosuccinate synthase: FQ775_05940.
(2) N6-(1,2-Dicarboxyethyl)-AMP => AMP. N6-(1,2-Dicarboxyethyl)-AMP <=> Fumarate + AMP (R01083, EC 4.3.2.2). Catalysed by adenylosuccinate lyase: FQ775_03715.
(3) AMP <=> ADP. ATP + AMP <=> 2 ADP (R00127, EC 2.7.4.3). Catalysed by adenylate kinase: FQ775_04140.
(4) ADP <=> ATP. ATP + NDP <=> ADP + Nucleoside triphosphate (R00331, EC 2.7.4.6). Catalysed by nucleoside-diphosphate kinase: ndk.

[Reaction sequence 5]
(1) GMP => Guanosine. GMP + H2O <=> Guanosine + Orthophosphate (R01227, EC 3.1.3.5). Catalysed by 5'/3'-nucleotidase: surE; 5'-nucleotidase / UDP-sugar diphosphatase: FQ775_21665.
(2) Guanosine <=> Guanine. Guanosine + Orthophosphate <=> Guanine + alpha-D-Ribose 1-phosphate (R02147, EC 2.4.2.1). Catalysed by purine-nucleoside phosphorylase: FQ775_10470, FQ775_18845; purine-nucleoside/S-methyl-5'-thioadenosine phosphorylase / adenosine deaminase: pgeF.
(3) Guanine => Xanthine. Guanine + H2O <=> Xanthine + Ammonia (R01676, EC 3.5.4.3). Catalysed by guanine deaminase: guaD (FQ775_14020).
(4) Xanthine => Urate. Reaction R02103 (FQ775_05415, FQ775_12740, xdhA, xdhB), as in step 7 of reaction sequence 2.

[Reaction sequence 6]
(1) ADP => dADP. dADP + Thioredoxin disulfide + H2O <=> Thioredoxin + ADP (R02017, EC 1.17.4.1). Catalysed by ribonucleoside-diphosphate reductase alpha chain: FQ775_04290.
(2) dADP <=> dATP. ATP + dADP <=> ADP + dATP (R01137, EC 2.7.4.6). Catalysed by nucleoside-diphosphate kinase: ndk.
(3) New starting compound: GDP => dGDP. dGDP + Thioredoxin disulfide + H2O <=> GDP + Thioredoxin (R02019, EC 1.17.4.1). Catalysed by ribonucleoside-diphosphate reductase alpha chain: FQ775_04290.
(4) dGDP <=> dGTP. ATP + dGDP <=> ADP + dGTP (R01857, EC 2.7.4.6). Catalysed by nucleoside-diphosphate kinase: ndk.
(5) New starting compound: CDP => dCDP. dCDP + Thioredoxin disulfide + H2O <=> Thioredoxin + CDP (R02024, EC 1.17.4.1). Catalysed by ribonucleoside-diphosphate reductase alpha chain: FQ775_04290.
(6) dCDP => dCTP. ATP + dCDP <=> ADP + dCTP (R02326, EC 2.7.4.6). Catalysed by nucleoside-diphosphate kinase: ndk.
(7) New starting compound: UDP => dUDP. dUDP + Thioredoxin disulfide + H2O <=> Thioredoxin + UDP (R02018, EC 1.17.4.1). Catalysed by ribonucleoside-diphosphate reductase alpha chain: FQ775_04290.
(8) dUDP => dUTP. ATP + dUDP <=> ADP + dUTP (R02331, EC 2.7.4.6). Catalysed by nucleoside-diphosphate kinase: ndk.

[Further reactions]
* 5-Hydroxyisourate => 5-Hydroxy-2-oxo-4-ureido-2,5-dihydro-1H-imidazole-5-carboxylate. 5-Hydroxyisourate + H2O <=> 5-Hydroxy-2-oxo-4-ureido-2,5-dihydro-1H-imidazole-5-carboxylate (R06601, EC 3.5.2.17). Catalysed by 5-hydroxyisourate hydrolase: uraH (FQ775_14055).
* (S)-Allantoin <=> Allantoate. (S)-Allantoin + H2O <=> Allantoate (R02425, EC 3.5.2.5). Catalysed by allantoinase: puuE (FQ775_14060).
* D-Ribose 5-phosphate => 5-Phospho-alpha-D-ribose 1-diphosphate. ATP + D-Ribose 5-phosphate <=> AMP + 5-Phospho-alpha-D-ribose 1-diphosphate (R01049, EC 2.7.6.1). Catalysed by ribose-phosphate pyrophosphokinase: FQ775_17610.
* 1-(5'-Phosphoribosyl)-5-amino-4-imidazolecarboxamide <=> 5-Amino-4-imidazolecarboxyamide. 1-(5'-Phosphoribosyl)-5-amino-4-imidazolecarboxamide + Diphosphate <=> 5-Amino-4-imidazolecarboxyamide + 5-Phospho-alpha-D-ribose 1-diphosphate (R04378, EC 2.4.2.7). Catalysed by adenine phosphoribosyltransferase: FQ775_17700.
* AMP => Adenine. AMP + H2O <=> Adenine + D-Ribose 5-phosphate (R00182, EC 3.2.2.4). Catalysed by AMP nucleosidase: FQ775_12650.
* Adenine => Hypoxanthine. Adenine + H2O <=> Hypoxanthine + Ammonia (R01244, EC 3.5.4.2). Catalysed by adenine deaminase: ade (FQ775_04350).
* Hypoxanthine => IMP. IMP + Diphosphate <=> Hypoxanthine + 5-Phospho-alpha-D-ribose 1-diphosphate (R01132, EC 2.4.2.8). Catalysed by hypoxanthine phosphoribosyltransferase: hpt (FQ775_22950).
* Adenine <=> Deoxyadenosine. Deoxyadenosine + Orthophosphate <=> Adenine + 2-Deoxy-D-ribose 1-phosphate (R02557, EC 2.4.2.1). Catalysed by purine-nucleoside phosphorylase: FQ775_10470, FQ775_18845.
* dAMP <=> dADP. ATP + dAMP <=> ADP + dADP (R01547, EC 2.7.4.3). Catalysed by adenylate kinase: FQ775_04140.
* dAMP <=> Deoxyadenosine. dAMP + H2O <=> Deoxyadenosine + Orthophosphate (R02088, EC 3.1.3.5, 3.1.3.89). Catalysed by 5'/3'-nucleotidase: surE; 5'-nucleotidase: FQ775_00100; 5'-nucleotidase / UDP-sugar diphosphatase: FQ775_21665.
* Deoxyadenosine => Deoxyinosine. Deoxyadenosine + H2O <=> Deoxyinosine + Ammonia (R02556, EC 3.5.4.4). Catalysed by adenosine deaminase: FQ775_10440.
* Deoxyinosine <=> Hypoxanthine. Deoxyinosine + Orthophosphate <=> Hypoxanthine + 2-Deoxy-D-ribose 1-phosphate (R02748, EC 2.4.2.1). Catalysed by purine-nucleoside phosphorylase: FQ775_10470, FQ775_18845.
* AMP <=> Adenine. AMP + Diphosphate <=> Adenine + 5-Phospho-alpha-D-ribose 1-diphosphate (R00190, EC 2.4.2.7). Catalysed by adenine phosphoribosyltransferase: FQ775_17700.
* Adenosine <=> Adenine. Adenosine + Orthophosphate <=> Adenine + alpha-D-Ribose 1-phosphate (R01561, EC 2.4.2.1). Catalysed by purine-nucleoside phosphorylase: FQ775_10470, FQ775_18845; purine-nucleoside/S-methyl-5'-thioadenosine phosphorylase / adenosine deaminase: pgeF.
* Xanthine => Xanthosine 5'-phosphate. Xanthosine 5'-phosphate + Diphosphate <=> Xanthine + 5-Phospho-alpha-D-ribose 1-diphosphate (R02142, EC 2.4.2.22, 2.4.2.8). Catalysed by hypoxanthine phosphoribosyltransferase: hpt; xanthine phosphoribosyltransferase: gpt (FQ775_04305).
* Xanthosine 5'-phosphate => Xanthosine. Xanthosine 5'-phosphate + H2O <=> Xanthosine + Orthophosphate (R02719, EC 3.1.3.5). Catalysed by 5'/3'-nucleotidase: surE; 5'-nucleotidase / UDP-sugar diphosphatase: FQ775_21665.
* Xanthosine <=> Xanthine. Xanthosine + Orthophosphate <=> Xanthine + alpha-D-Ribose 1-phosphate (R02297, EC 2.4.2.1). Catalysed by purine-nucleoside phosphorylase: FQ775_10470, FQ775_18845.
* (S)-Allantoin <=> (R)(-)-Allantoin (R03925, EC 5.1.99.3). Catalysed by allantoin racemase: FQ775_03935, FQ775_07940.
* (S)-Ureidoglycine => (S)-Ureidoglycolate. (S)-Ureidoglycine + H2O <=> (S)-Ureidoglycolate + Ammonia (R05554, EC 3.5.3.26). Catalysed by (S)-ureidoglycine aminohydrolase: FQ775_14065.
* (S)-Ureidoglycolate <=> Urea + Glyoxylate. (S)-Ureidoglycolate <=> Glyoxylate + Urea (R00776, EC 4.3.2.3). Catalysed by ureidoglycolate lyase: FQ775_14070.
* Urea => HCO3- + Ammonia. Urea + 2 H2O <=> HCO3- + 2 Ammonia (R13420, EC 3.5.1.5). Catalysed by urease subunit alpha: ureC (FQ775_06980); urease subunit beta: FQ775_06965; urease subunit gamma: FQ775_06950.
* ATP => AMP. ATP + H2O <=> AMP + Diphosphate (R00087, EC 3.6.1.9). Catalysed by nucleoside triphosphate diphosphatase: mazG (FQ775_19760).
* ATP => 3',5'-Cyclic AMP. ATP <=> 3',5'-Cyclic AMP + Diphosphate (R00089, EC 4.6.1.1). Catalysed by adenylate cyclase: FQ775_00260, FQ775_01350, FQ775_06865, FQ775_07340, FQ775_08855, FQ775_09435, FQ775_09755, FQ775_09965, FQ775_10385, FQ775_11340, FQ775_15370, FQ775_17835, FQ775_20900, FQ775_21120, FQ775_21855, FQ775_22565, FQ775_23120.
* 3',5'-Cyclic AMP => AMP. 3',5'-Cyclic AMP + H2O <=> AMP (R00191, EC 3.1.4.53). Catalysed by 3',5'-cyclic-AMP phosphodiesterase: FQ775_00885.
* Guanine => GMP. GMP + Diphosphate <=> Guanine + 5-Phospho-alpha-D-ribose 1-diphosphate (R01229, EC 2.4.2.22, 2.4.2.8). Catalysed by hypoxanthine phosphoribosyltransferase: hpt; xanthine phosphoribosyltransferase: gpt.
* dGTP => dGMP. dGTP + H2O <=> dGMP + Diphosphate (R01855, EC 3.6.1.-). Catalysed by XTP/dITP diphosphohydrolase: FQ775_07085.
* dGMP <=> Deoxyguanosine. dGMP + H2O <=> Deoxyguanosine + Orthophosphate (R01968, EC 3.1.3.5, 3.1.3.89). Catalysed by 5'/3'-nucleotidase: surE; 5'-nucleotidase: FQ775_00100; 5'-nucleotidase / UDP-sugar diphosphatase: FQ775_21665.
* dGMP <=> dGDP. ATP + dGMP <=> ADP + dGDP (R02090, EC 2.7.4.8). Catalysed by guanylate kinase: gmk.
* N6-Succino-2-amino-2'-deoxyadenylate => dZMP. N6-Succino-2-amino-2'-deoxyadenylate <=> dZMP + Fumarate (R12851, EC 4.3.2.2). Catalysed by adenylosuccinate lyase: FQ775_03715.
* dZMP => dZDP. dZMP + ATP <=> dZDP + ADP (R12852, EC 2.7.4.8). Catalysed by guanylate kinase: gmk.
* dZDP => dZTP. dZDP + ATP <=> dZTP + ADP (R12853, EC 2.7.4.6). Catalysed by nucleoside-diphosphate kinase: ndk.
* Deoxyguanosine <=> Guanine. Deoxyguanosine + Orthophosphate <=> Guanine + 2-Deoxy-D-ribose 1-phosphate (R01969, EC 2.4.2.1). Catalysed by purine-nucleoside phosphorylase: FQ775_10470, FQ775_18845.
* dGTP => Deoxyguanosine. dGTP + H2O <=> Deoxyguanosine + Triphosphate (R01856, EC 3.1.5.1). Catalysed by dGTPase: FQ775_01930, dgt (FQ775_04975).
* GTP => GMP. GTP + H2O <=> GMP + Diphosphate (R00426, EC 3.6.1.9). Catalysed by nucleoside triphosphate diphosphatase: mazG.
* GTP => Guanosine 3'-diphosphate 5'-triphosphate. ATP + GTP <=> AMP + Guanosine 3'-diphosphate 5'-triphosphate (R00429, EC 2.7.6.5). Catalysed by GTP diphosphokinase / guanosine-3',5'-bis(diphosphate) 3'-diphosphatase: FQ775_00225.
* Guanosine 3'-diphosphate 5'-triphosphate <=> Guanosine 3',5'-bis(diphosphate). Guanosine 3'-diphosphate 5'-triphosphate + H2O <=> Guanosine 3',5'-bis(diphosphate) + Orthophosphate (R03409, EC 3.6.1.11, 3.6.1.40). Catalysed by exopolyphosphatase / guanosine-5'-triphosphate,3'-diphosphate pyrophosphatase: FQ775_08200, ppx (FQ775_11535).
* Guanosine 3',5'-bis(diphosphate) <=> GDP. Guanosine 3',5'-bis(diphosphate) + H2O <=> GDP + Diphosphate (R00336, EC 3.1.7.2). Catalysed by GTP diphosphokinase / guanosine-3',5'-bis(diphosphate) 3'-diphosphatase: FQ775_00225.
* GTP => 3',5'-Cyclic GMP. GTP <=> 3',5'-Cyclic GMP + Diphosphate (R00434, EC 4.6.1.1). Catalysed by adenylate cyclase: FQ775_00260, FQ775_01350, FQ775_06865, FQ775_07340, FQ775_08855, FQ775_09435, FQ775_09755, FQ775_09965, FQ775_10385, FQ775_11340, FQ775_15370, FQ775_17835, FQ775_20900, FQ775_21120, FQ775_21855, FQ775_22565, FQ775_23120.
* IDP <=> ITP. ATP + IDP <=> ADP + ITP (R00722, EC 2.7.4.6). Catalysed by nucleoside-diphosphate kinase: ndk.
* ITP => IMP. ITP + H2O <=> IMP + Diphosphate (R00720, EC 3.6.1.66). Catalysed by XTP/dITP diphosphohydrolase: FQ775_07085; nucleoside triphosphate diphosphatase: mazG.
* alpha-D-Ribose 1-phosphate <=> D-Ribose 5-phosphate (R01057, EC 5.4.2.2, 5.4.2.7). Catalysed by phosphopentomutase: FQ775_13160; phosphomannomutase / phosphoglucomutase: FQ775_12110.
* XTP => Xanthosine 5'-phosphate. XTP + H2O <=> Xanthosine 5'-phosphate + Diphosphate (R02720, EC 3.6.1.66). Catalysed by XTP/dITP diphosphohydrolase: FQ775_07085.
* dIDP <=> dITP. ATP + dIDP <=> ADP + dITP (R03530, EC 2.7.4.6). Catalysed by nucleoside-diphosphate kinase: ndk.
* dITP => 2'-Deoxyinosine 5'-phosphate. dITP + H2O <=> 2'-Deoxyinosine 5'-phosphate + Diphosphate (R03531, EC 3.6.1.66). Catalysed by XTP/dITP diphosphohydrolase: FQ775_07085.
* 2',3'-Cyclic AMP => 3'-AMP. 2',3'-Cyclic AMP + H2O <=> 3'-AMP (R03537, EC 3.1.4.16). Catalysed by 2',3'-cyclic-nucleotide 2'-phosphodiesterase / 3'-nucleotidase: FQ775_04480; 2',3'-cyclic-nucleotide 2'-phosphodiesterase: FQ775_06185.
* 3'-AMP => Adenosine. 3'-AMP + H2O <=> Adenosine + Orthophosphate (R01562, EC 3.1.3.6). Catalysed by 2',3'-cyclic-nucleotide 2'-phosphodiesterase / 3'-nucleotidase: FQ775_04480; 5'/3'-nucleotidase: surE.
* 2',3'-Cyclic GMP => Guanosine 3'-phosphate. 2',3'-Cyclic GMP + H2O <=> Guanosine 3'-phosphate (R05135, EC 3.1.4.16). Catalysed by 2',3'-cyclic-nucleotide 2'-phosphodiesterase / 3'-nucleotidase: FQ775_04480; 2',3'-cyclic-nucleotide 2'-phosphodiesterase: FQ775_06185.
* Guanosine 3'-phosphate => Guanosine. Guanosine 3'-phosphate + H2O <=> Guanosine + Orthophosphate (R02148, EC 3.1.3.6). Catalysed by 2',3'-cyclic-nucleotide 2'-phosphodiesterase / 3'-nucleotidase: FQ775_04480; 5'/3'-nucleotidase: surE.
* Sulfate => Adenylyl sulfate. ATP + Sulfate <=> Diphosphate + Adenylyl sulfate (R00529, EC 2.7.7.4). Catalysed by bifunctional enzyme CysN/CysC: cysN (FQ775_12050); sulfate adenylyltransferase subunit 2: cysD (FQ775_12045).
* Adenylyl sulfate => 3'-Phosphoadenylyl sulfate. ATP + Adenylyl sulfate <=> ADP + 3'-Phosphoadenylyl sulfate (R00509, EC 2.7.1.25). Catalysed by bifunctional enzyme CysN/CysC: cysN.

Name of this pathway: Purine metabolism - Nitratireductor mangrovi
KEGG pathway niy00230
Class: Metabolism > Nucleotide metabolism

[Modules complete in this genome]
* De novo purine biosynthesis, PRPP + glutamine => IMP (M00048)
* Adenine ribonucleotide biosynthesis, IMP => ADP,ATP (M00049)
* Guanine ribonucleotide biosynthesis, IMP => GDP,GTP (M00050)
* PRPP biosynthesis, ribose-5P => PRPP (M00005)
* Guanine ribonucleotide degradation, GMP => Urate (M00959)
* Adenine ribonucleotide degradation, AMP => Urate (M00958)
